Path2Models BMID000000140937: Valine, leucine and isoleucine degradation
Organism: Phaeosphaeria nodorum (strain SN15 / ATCC MYA-4574 / FGSC 10173)
34 reactions and 38 genes.
The model assigns no subsystems; reactions are grouped by the KEGG pathway of their KEGG reaction, so a group may be only a fragment of its pathway. Arrows are two-way because the pipeline did not curate directions.

- acetoacetate + succinyl-CoA(5-) <-> acetoacetyl-CoA(4-) + succinate(2-) in the intracellular. succinyl-CoA:acetoacetate CoA-transferase (EC 2.8.3.5), encoded by SNOG_02282 or SNOG_02669 or SNOG_04153.
- CoA + acetoacetyl-CoA(4-) <-> 2 acetyl-CoA(4-) in the intracellular. Acetyl-CoA:acetyl-CoA C-acetyltransferase (EC 2.3.1.16, 2.3.1.9), encoded by SNOG_04747 or SNOG_06364.
- H(+) + CoA + (3S)-3-hydroxy-3-methylglutaryl-CoA(5-) <-> acetoacetyl-CoA(4-) + H2O + acetyl-CoA(4-) in the intracellular. acetyl-CoA:acetoacetyl-CoA C-acetyltransferase (thioester-hydrolysing, carboxymethyl-forming) (EC 2.3.3.10, 4.1.3.5), encoded by SNOG_08352.
- acetoacetate + acetyl-CoA(4-) <-> (3S)-3-hydroxy-3-methylglutaryl-CoA(5-) in the intracellular. (S)-3-hydroxy-3-methylglutaryl-CoA acetoacetate-lyase (acetyl-CoA-forming) (EC 4.1.3.4), encoded by SNOG_07488.
- H2O + 3-methylglutaconyl-CoA <-> (3S)-3-hydroxy-3-methylglutaryl-CoA(5-) in the intracellular. (S)-3-Hydroxy-3-methylglutaryl-CoA hydro-lyase (trans-3-methylglutaconyl-CoA-forming) (EC 4.2.1.18), encoded by SNOG_12204.
- CoA + 2-methylacetoacetyl-CoA(4-) <-> acetyl-CoA(4-) + propionyl-CoA(4-) in the intracellular. acetyl-CoA:propanoyl-CoA 2-C-acetyltransferase (EC 2.3.1.16, 2.3.1.9), encoded by SNOG_06131 or SNOG_07990.
- CoA + NAD(+) + (S)-methylmalonate semialdehyde <-> NADH(2-) + CO(2) + propionyl-CoA(4-) in the intracellular. (S)-Methylmalonate semialdehyde:NAD+ oxidoreductase (CoA-propanoylating) (EC 1.2.1.27), encoded by SNOG_04386.
- 2 H(+) + (S)-3-methyl-2-oxovalerate + Thiamine diphosphate <-> CO(2) + 2-Methyl-1-hydroxybutyl-TPP in the intracellular. R07603 (EC 1.2.4.4), encoded by SNOG_06188 or SNOG_12339 or SNOG_02707 or SNOG_06794.
- H(+) + [Dihydrolipoyllysine-residue (2-methylpropanoyl)transferase] S-(2-methylbutanoyl)dihydrolipoyllysine + Thiamine diphosphate <-> 2-Methyl-1-hydroxybutyl-TPP + Enzyme N6-(lipoyl)lysine in the intracellular. R07604 (EC 1.2.4.4), encoded by SNOG_06188 or SNOG_12339 or SNOG_02707 or SNOG_06794.
- H(+) + NADH(2-) + Enzyme N6-(lipoyl)lysine <-> dihydrolipoylprotein + NAD(+) in the intracellular. enzyme N6-(dihydrolipoyl)lysine:NAD+ oxidoreductase (EC 1.8.1.4), encoded by SNOG_02707 or SNOG_14343 or SNOG_14609 or SNOG_06188 or SNOG_06794 or SNOG_12339 or SNOG_06060 or SNOG_08442 or SNOG_12213 or SNOG_13014.
- dihydrolipoylprotein + 2-methylbutanoyl-CoA <-> CoA + [Dihydrolipoyllysine-residue (2-methylpropanoyl)transferase] S-(2-methylbutanoyl)dihydrolipoyllysine in the intracellular. (S)-2-methylbutanoyl-CoA:enzyme N6-(dihydrolipoyl)lysine S-(2-methylbutanoyl)transferase (EC 2.3.1.168), encoded by SNOG_06794 or SNOG_02707 or SNOG_06188 or SNOG_12339.
- dihydrolipoylprotein + isobutyryl-CoA <-> CoA + [Dihydrolipoyllysine-residue (2-methylpropanoyl)transferase] S-(2-methylpropanoyl)dihydrolipoyllysine in the intracellular. 2-methylpropanoyl-CoA:enzyme N6-(dihydrolipoyl)lysine S-(2-methylpropanoyl)transferase (EC 2.3.1.168), encoded by SNOG_06794.
- H(+) + [Dihydrolipoyllysine-residue (2-methylpropanoyl)transferase] S-(2-methylpropanoyl)dihydrolipoyllysine + Thiamine diphosphate <-> 2-Methyl-1-hydroxypropyl-TPP + Enzyme N6-(lipoyl)lysine in the intracellular. R07600 (EC 1.2.4.4), encoded by SNOG_06188 or SNOG_12339.
- 2 H(+) + 3-methyl-2-oxobutanoate + Thiamine diphosphate <-> CO(2) + 2-Methyl-1-hydroxypropyl-TPP in the intracellular. R07599 (EC 1.2.4.4), encoded by SNOG_06188 or SNOG_12339.
- 2 H(+) + 4-methyl-2-oxopentanoate + Thiamine diphosphate <-> CO(2) + 3-Methyl-1-hydroxybutyl-TPP in the intracellular. R07601 (EC 1.2.4.4), encoded by SNOG_06188 or SNOG_12339.
- H(+) + [Dihydrolipoyllysine-residue (2-methylpropanoyl)transferase] S-(3-methylbutanoyl)dihydrolipoyllysine + Thiamine diphosphate <-> 3-Methyl-1-hydroxybutyl-TPP + Enzyme N6-(lipoyl)lysine in the intracellular. R07602 (EC 1.2.4.4), encoded by SNOG_06188 or SNOG_12339.
- dihydrolipoylprotein + isovaleryl-CoA <-> CoA + [Dihydrolipoyllysine-residue (2-methylpropanoyl)transferase] S-(3-methylbutanoyl)dihydrolipoyllysine in the intracellular. 3-methylbutanoyl-CoA:enzyme N6-(dihydrolipoyl)lysine S-(3-methylbutanoyl)transferase (EC 2.3.1.168), encoded by SNOG_06794.
- H2O + NAD(+) + (S)-methylmalonate semialdehyde <-> 2 H(+) + NADH(2-) + methylmalonate(2-) in the intracellular. (S)-Methylmalonate semialdehyde:NAD+ oxidoreductase (EC 1.2.1.3), encoded by SNOG_06925 or SNOG_11791.
- 3-hydroxy-2-isobutyrate + NAD(+) <-> H(+) + NADH(2-) + (S)-methylmalonate semialdehyde in the intracellular. 3-Hydroxy-2-methylpropanoate:NAD+ oxidoreductase (EC 1.1.1.31, 1.1.1.35), encoded by SNOG_00771 or SNOG_05709 or SNOG_08720.
- 2-oxoglutarate + (S)-3-aminoisobutyric acid zwitterion <-> L-glutamate + (S)-methylmalonate semialdehyde in the intracellular. L-3-amino-isobutanoate:2-oxoglutarate aminotransferase (EC 2.6.1.22), encoded by SNOG_01821.
- 3-methyl-2-oxobutanoate + L-glutamate <-> L-valine zwitterion + 2-oxoglutarate in the intracellular. L-Valine:2-oxoglutarate aminotransferase (EC 2.6.1.42, 2.6.1.6), encoded by SNOG_03655 or SNOG_05108 or SNOG_06787 or SNOG_09093.
- 2-oxoglutarate + L-isoleucine zwitterion <-> (S)-3-methyl-2-oxovalerate + L-glutamate in the intracellular. L-Isoleucine:2-oxoglutarate aminotransferase (EC 2.6.1.42, 2.6.1.67), encoded by SNOG_03655 or SNOG_05108 or SNOG_06787 or SNOG_09093.
- H2O + L-isoleucine zwitterion + dioxygen <-> NH4(+) + hydrogen peroxide + (S)-3-methyl-2-oxovalerate in the intracellular. L-Isoleucine:oxygen oxidoreductase (deaminating) (EC 1.4.3.2), encoded by SNOG_03655 or SNOG_05108 or SNOG_06787 or SNOG_09093.
- H(+) + NADH(2-) + NH4(+) + 4-methyl-2-oxopentanoate <-> L-leucine zwitterion + H2O + NAD(+) in the intracellular. L-leucine:NAD+ oxidoreductase (deaminating) (EC 1.4.1.9), encoded by SNOG_03655 or SNOG_05108 or SNOG_06787 or SNOG_09093.
- 4-methyl-2-oxopentanoate + L-glutamate <-> L-leucine zwitterion + 2-oxoglutarate in the intracellular. L-Leucine:2-oxoglutarate aminotransferase (EC 2.6.1.42, 2.6.1.6, 2.6.1.67), encoded by SNOG_03655 or SNOG_05108 or SNOG_06787 or SNOG_09093.
- H(+) + NADH(2-) + NH4(+) + 3-methyl-2-oxobutanoate <-> L-valine zwitterion + H2O + NAD(+) in the intracellular. L-Valine:NAD+ oxidoreductase(deaminating) (EC 1.4.1.23, 1.4.1.9), encoded by SNOG_03655 or SNOG_05108 or SNOG_06787 or SNOG_09093.
- H(+) + ADP + phosphate + 3-methylglutaconyl-CoA <-> ATP + 3-methylbut-2-enoyl-CoA + bicarbonate in the intracellular. 3-Methylcrotonoyl-CoA:carbon-dioxide ligase (ADP-forming) (EC 6.4.1.4), encoded by SNOG_02844 or SNOG_09555.
- H2O + 3-methylbut-2-enoyl-CoA <-> 3-hydroxyisovaleryl-CoA in the intracellular. 3-Hydroxyisopentyl-CoA hydro-lyase (EC 4.2.1.17), encoded by SNOG_08117.
- H(+) + isovaleryl-CoA + FAD <-> H(+) + FADH2 + 3-methylbut-2-enoyl-CoA in the intracellular. 3-methylbutanoyl-CoA:(acceptor) 2,3-oxidoreductase (EC 1.3.8.4, 1.3.8.7, 1.3.99.10, 1.3.99.3), encoded by SNOG_03241 or SNOG_09179 or SNOG_13221.
- H2O + 2-methylbut-2-enoyl-CoA <-> (2S,3S)-3-hydroxy-2-methylbutanoyl-CoA(4-) in the intracellular. (2S,3S)-3-Hydroxy-2-methylbutanoyl-CoA hydro-liase (EC 4.2.1.17), encoded by SNOG_08117.
- H2O + methacrylyl-CoA <-> (S)-3-hydroxyisobutyryl-CoA in the intracellular. (S)-3-Hydroxyisobutyryl-CoA hydro-lyase (EC 4.2.1.17), encoded by SNOG_08117.
- H2O + (S)-3-hydroxyisobutyryl-CoA <-> H(+) + CoA + 3-hydroxy-2-isobutyrate in the intracellular. (S)-3-Hydroxyisobutyryl-CoA hydrolase (EC 3.1.2.4), encoded by SNOG_10252.
- AH2 + methacrylyl-CoA <-> isobutyryl-CoA + an oxidized electron acceptor in the intracellular. 2-methylpropanoyl-CoA:(acceptor) 2,3-oxidoreductase (EC 1.3.8.1, 1.3.8.7, 1.3.99.-, 1.3.99.12), encoded by SNOG_09179 or SNOG_13221.
- AH2 + 2-methylbut-2-enoyl-CoA <-> 2-methylbutanoyl-CoA + an oxidized electron acceptor in the intracellular. (S)-2-methylbutanoyl-CoA:acceptor 2,3-oxidoreductase (EC 1.3.8.1, 1.3.8.7, 1.3.99.12, 1.3.99.2, 1.3.99.3), encoded by SNOG_09179 or SNOG_13221.